Organism: Chlamydomonas reinhardtii
Source: MapMan bin assignment (PLAZA 5.0)

Subgroup 1 (1):
CHLRE_13g565650v5

Trans-long-chain prenyl (1):
CHLRE_12g511700v5

MapMan bin: Coenzyme metabolism > prenylquinone biosynthesis > solanesyl diphosphate synthase activities
Identifier: 7.8.2
Parent bin: Coenzyme metabolism > prenylquinone biosynthesis
Child terms with annotated genes: Coenzyme metabolism > prenylquinone biosynthesis > solanesyl diphosphate synthase activities > solanesyl diphosphate synthase (SPS1/2) (1); Coenzyme metabolism > prenylquinone biosynthesis > solanesyl diphosphate synthase activities > trans-long-chain prenyl diphosphate synthase (PPPS) (1)
